beta-Lactam resistance - Pleomorphomonas sp. SM30
KEGG pathway pleo01501
Organism: Pleomorphomonas sp. SM30 (Prokaryotes > Bacteria > Alphaproteobacteria > Pleomorphomonas)
Derived from the reference map by orthology, which does not show that the pathway is active here.
Class: Human Diseases > Drug resistance: antimicrobial

Interactions and regulation (reference wiring, genes placed by orthology):
  Key: -> activation, -| inhibition, => induced expression, =| repressed expression, --- binding, -+- dissociation, ..> indirect effect, -/- lost interaction, ... state change.
  beta-Lactam antibiotics -| mrcA/pbpG_2/pbpG_1; ftsI; the complex of mexB + mdtA_3 + bepC
  beta-Lactam antibiotics -> oppA_1 group (oppA_1, oppB, oppC, gsiA_1) (indirect effect)
  oppA_1 group -> nagZ (indirect effect)

Genes:
  nagZ (OHA_1_00615): beta-hexosaminidase [K01207; EC 3.2.1.52]
  oppA_1 (OHA_1_00166): periplasmic oligopeptide-binding protein precursor [K15580]
  oppB (OHA_1_00167): oligopeptide transport system permease protein OppB [K15581]
  oppC (OHA_1_00168): oligopeptide transport system permease protein OppC [K15582]
  gsiA_1 (OHA_1_00169): glutathione import ATP-binding protein GsiA [K10823, K15583]
  mdtA_3 (OHA_1_03812): multidrug resistance protein MdtA precursor [K03585]
  mexB (OHA_1_03811): multidrug resistance protein MexB [K18138]
  bepC (OHA_1_00704): outer membrane efflux protein BepC precursor [K12340]
  mrcA (OHA_1_00545): penicillin-binding protein 1A [K05366; EC 2.4.99.28, 3.4.16.4]
  pbpG_2 (OHA_1_03198): penicillin-binding protein 2D [K05366; EC 2.4.99.28, 3.4.16.4]
  pbpG_1 (OHA_1_01652): penicillin-binding protein 2D [K05366; EC 2.4.99.28, 3.4.16.4]
  ftsI (OHA_1_04132): peptidoglycan synthase FtsI [K03587; EC 3.4.16.4]
